RNA biosynthesis > DNA-dependent RNA polymerase (Pol) complexes > Pol I catalytic components > subunit 1
Ananas comosus, MapMan bin assignment (PLAZA 5.0)

Identifier: 15.1.1.1
Parent bin: RNA biosynthesis > DNA-dependent RNA polymerase (Pol) complexes > Pol I catalytic components

Genes assigned to this bin (1):
- Aco025400
